CTP biosynthesis via de novo pathway in Curtobacterium flaccumfaciens

Class: Pyrimidine metabolism. Proteins placed by automatic annotation (unreviewed entries).

Sub-pathway: UDP from UMP (UMPK route)
Step 1 of 1: UMP kinase (EC 2.7.4.22). Genes: pyrH (EDF64_104337, A0A4V3BL19)
  UMP + ATP = UDP + ADP [RHEA:24400]

Sub-pathway: CTP from UDP
Step 2 of 2: CTP synthase (glutamine hydrolyzing) (EC 6.3.4.2). Genes: pyrG (EDF64_11394, A0A4R6DCQ8)
  UTP + L-glutamine + ATP + H2O = CTP + L-glutamate + ADP + phosphate + 2 H(+) [RHEA:26426]
  UTP + NH4(+) + ATP = CTP + ADP + phosphate + 2 H(+) [RHEA:16597]
  L-glutamine + H2O = L-glutamate + NH4(+) [RHEA:15889]
